Auxin transport

Organism: Triticum timopheevii subsp. timopheevii
Source: Plant Reactome R-TTI-8868860; GO: auxin transport (GO:0060918)

Inferred computationally, by protein orthology, from the curated rice pathway; names of forms and residue numbers follow that pathway's proteins.

Part of: Hormone signaling, transport, and metabolism
Contains the pathways:
- Polar auxin transport
- Intracellular auxin transport

Members (sub-pathways included) (25): Tritim_EIv0.3_0093500, Tritim_EIv0.3_0457250, Tritim_EIv0.3_0514130, Tritim_EIv0.3_0530470, Tritim_EIv0.3_0552390, Tritim_EIv0.3_0615890, Tritim_EIv0.3_0633040, Tritim_EIv0.3_0678970, Tritim_EIv0.3_0710760, Tritim_EIv0.3_0809890, Tritim_EIv0.3_0848370, Tritim_EIv0.3_0974020, Tritim_EIv0.3_0977240, Tritim_EIv0.3_0991620, Tritim_EIv0.3_1097150, Tritim_EIv0.3_1100310, Tritim_EIv0.3_1100370, Tritim_EIv0.3_1116560, Tritim_EIv0.3_1217540, Tritim_EIv0.3_1325670, Tritim_EIv0.3_1423750, Tritim_EIv0.3_1430090, Tritim_EIv0.3_1478350, Tritim_EIv0.3_1562690, Tritim_EIv0.3_1620680